N-glycan antennae elongation in the medial/trans-Golgi

Organism: Mus musculus
Source: Reactome R-MMU-975576

Inferred computationally, by protein orthology, from the curated human pathway; names of forms and residue numbers follow that pathway's proteins.

Part of: Transport to the Golgi and subsequent modification
Sub-pathways:
- N-Glycan antennae elongation
- Reactions specific to the complex N-glycan synthesis pathway
- Reactions specific to the hybrid N-glycan synthesis pathway

PMID: 11421343, 3896128, 16807922, 20816477

Participating genes (sub-pathways included) (25): B4galt1, B4galt2, B4galt3, B4galt4, B4galt5, B4galt6, Cga, Chst10, Chst8, Fuca1, Fut8, Lhb, Man2a1, Man2a2, Mgat2, Mgat3, Mgat4a, Mgat4b, Mgat4c, Mgat5, St3gal4, St6gal1, St8sia2, St8sia3, St8sia6